# Carbon fixation pathways in prokaryotes - Desulfitobacterium dichloroeliminans
KEGG pathway ddl00720
Organism: Desulfitobacterium dichloroeliminans (Prokaryotes > Bacteria > Clostridia > Desulfitobacterium)
The steps and any description are KEGG's general ones. This genome's genes are matched to them by orthology.
Class: Metabolism > Energy metabolism

Carbon fixation is an important pathway for autotrophs living in various environments. Plants and cyanobacteria fix CO2 as organic compounds using solar energy mainly by the reductive pentose phosphate cycle (also called Calvin cycle, Calvin-Benson cycle, or Calvin-Benson-Bassham cycle). There are, at least, five additional carbon fixation pathways known to exist in autotrophic bacteria and archaea, which differ in reducing compounds, energy source, and oxygen sensitivity of enzymes. (i) The reductive citric acid cycle (Arnon-Buchanan cycle) is found in microaerophiles and anaerobes, such as green sulfur bacteria. In one complete turn of this cycle, four molecules of CO2 are fixed by the enzymes that are sensitive to oxygen, resulting in the production of one molecule of oxaloacetate, which is itself an intermediate of the cycle. (ii) The reductive acetyl-CoA pathway (Wood-Ljungdahl pathway) is found in strictly anaerobic bacteria and archaea (Proteobacteria, Planctomycetes, Spirochaetes, and Euryarchaeota), some of which are methane-forming. A bifunctional enzyme, carbon monoxide dehydrogenase/acetyl-CoA synthase, catalyzes the reactions from CO2 to CO and from CO2 to a methyl group, and then to generate acetyl-CoA. (iii) The 3-hydroxypropionate bicycle is found in some green non-sulphur bacteria of the family Chloroflexaceae. In one complete turn of this bicycle, three molecules of bicarbonate are converted into one molecule of pyruvate. In addition, this bicycle provides the secondary benefit of useful intermediates for biosynthesis: acetyl-CoA, glyoxylate, and succinyl-CoA. (iv) The hydroxypropionate-hydroxybutyrate cycle is found in aerobic Crenarchaeota, Acidianus, Metallosphaera, and Sulfolobales. Some of the intermediates and the carboxylation reactions are the same as in the 3-hydroxypropionate bicycle. One complete turn of this cycle generates two molecules of acetyl-CoA, one of which is reutilized in the the cycle and the other is removed for cell material biosynthesis. (v) The dicarboxylate-hydroxybutyrate cycle was named after its intermediates: succinate (a kind of dicarboxylate) and hydroxybutyrate. This cycle has been found only in Ignicoccus hospitals, a strictly anaerobic hyperthermophilic archaea. Recent genome study suggests that this cycle may exist in Desulfurococcales (to which Ignicoccus belongs) and Thermoproteales (a taxon close to the origin of archaea). The first half of the cycle, from acetyl-CoA to succinate-CoA, corresponds to the reductive citric acid cycle and the latter half of the cycle, from succinate-CoA to two molecules of acetyl-CoA, corresponds to the hydroxypropionate-hydroxybutyrate cycle.

Reductive acetyl-CoA pathway (Wood-Ljungdahl pathway) (module M00377, complete in this genome):
Step 1: CO2 => CO. CO + H2O + 2 Oxidized ferredoxin <=> CO2 + 2 Reduced ferredoxin + 2 H+ (R07157, EC 1.2.7.4). Catalysed by anaerobic carbon-monoxide dehydrogenase iron sulfur subunit: Desdi_0654; anaerobic carbon-monoxide dehydrogenase catalytic subunit: Desdi_0655, Desdi_0934, Desdi_1922.
Step 2: From the substrate of step 1: CO2 => Formate. Formate + NADP+ <=> CO2 + NADPH + H+ (R00134, EC 1.17.1.10). Catalysed by formate dehydrogenase (NADP+) alpha subunit: Desdi_1184.
Step 3: Formate + Tetrahydrofolate => 10-Formyltetrahydrofolate. Tetrahydrofolate + Formate + ATP <=> ADP + Orthophosphate + 10-Formyltetrahydrofolate (R00943, EC 6.3.4.3). Catalysed by formate--tetrahydrofolate ligase: Desdi_0081.
Step 4: 10-Formyltetrahydrofolate => 5,10-Methenyltetrahydrofolate. 5,10-Methenyltetrahydrofolate + H2O <=> 10-Formyltetrahydrofolate + H+ (R01655, EC 3.5.4.9). Catalysed by methylenetetrahydrofolate dehydrogenase (NADP+) / methenyltetrahydrofolate cyclohydrolase: Desdi_2424; methenyltetrahydrofolate cyclohydrolase: Desdi_2423.
Step 5: 5,10-Methenyltetrahydrofolate => 5,10-Methylenetetrahydrofolate. 5,10-Methylenetetrahydrofolate + NADP+ <=> 5,10-Methenyltetrahydrofolate + NADPH (R01220, EC 1.5.1.5). Catalysed by methylenetetrahydrofolate dehydrogenase (NADP+) / methenyltetrahydrofolate cyclohydrolase: Desdi_2424.
Step 6: 5,10-Methylenetetrahydrofolate => 5-Methyltetrahydrofolate. 5-Methyltetrahydrofolate + NAD+ <=> 5,10-Methylenetetrahydrofolate + NADH + H+ (R07168, EC 1.5.1.54). Catalysed by methylenetetrahydrofolate reductase (NADH): Desdi_0043.
Step 7: CO + 5-Methyltetrahydrofolate => Tetrahydrofolate + Acetyl-CoA. 5-Methyltetrahydrofolate + Co(I) corrinoid protein + H+ <=> Methyl-Co(III) corrinoid protein + Tetrahydrofolate (R02289, EC 2.1.1.258). Catalysed by 5-methyltetrahydrofolate corrinoid/iron sulfur protein methyltransferase: Desdi_1916, Desdi_2542, Desdi_2551, Desdi_3330. Then: Acetyl-CoA + Co(I) corrinoid protein + H+ <=> CO + Methyl-Co(III) corrinoid protein + CoA (R08433, EC 2.3.1.169). Catalysed by acetyl-CoA synthase: Desdi_1921. Alternatively: Tetrahydrofolate + Acetyl-CoA <=> 5-Methyltetrahydrofolate + CoA + CO (R10243, EC 2.1.1.258, 2.3.1.169). Catalysed by acetyl-CoA decarbonylase/synthase, CODH/ACS complex subunit delta: Desdi_1917; acetyl-CoA decarbonylase/synthase, CODH/ACS complex subunit gamma: Desdi_1920; acetyl-CoA synthase: Desdi_1921; 5-methyltetrahydrofolate corrinoid/iron sulfur protein methyltransferase: Desdi_1916, Desdi_2542, Desdi_2551, Desdi_3330.

Phosphate acetyltransferase-acetate kinase pathway, acetyl-CoA => acetate (module M00579, complete in this genome):
Step 1: Acetyl-CoA <=> Acetyl phosphate. Acetyl-CoA + Orthophosphate <=> CoA + Acetyl phosphate (R00230, EC 2.3.1.8). Catalysed by putative phosphotransacetylase: Desdi_2779.
Step 2: Acetyl phosphate <=> Acetate. ATP + Acetate <=> ADP + Acetyl phosphate (R00315, EC 2.7.2.1). Catalysed by acetate kinase: Desdi_2713.

Incomplete reductive citrate cycle, acetyl-CoA => oxoglutarate (module M00620, partly present):
Step 1: Acetyl-CoA => Pyruvate. 2 Reduced ferredoxin + Acetyl-CoA + CO2 + 2 H+ <=> 2 Oxidized ferredoxin + Pyruvate + CoA (R01196, EC 1.2.7.1). Catalysed by pyruvate ferredoxin oxidoreductase alpha subunit: Desdi_1803; pyruvate ferredoxin oxidoreductase beta subunit: Desdi_1804; pyruvate ferredoxin oxidoreductase delta subunit: Desdi_1802; pyruvate ferredoxin oxidoreductase gamma subunit: Desdi_1805; pyruvate-ferredoxin/flavodoxin oxidoreductase: Desdi_0024, Desdi_3423.
Step 2: Pyruvate => Oxaloacetate. Reaction R00344. No gene is listed for this step.
Step 3: Oxaloacetate => (S)-Malate. (S)-Malate + NAD+ <=> Oxaloacetate + NADH + H+ (R00342, EC 1.1.1.37). Catalysed by malate dehydrogenase: Desdi_0506.
Step 4: (S)-Malate <=> Fumarate. (S)-Malate <=> Fumarate + H2O (R01082, EC 4.2.1.2). Catalysed by fumarate hydratase subunit alpha: Desdi_3108; fumarate hydratase subunit beta: Desdi_3107.
Step 5: Fumarate <=> Succinate. Reaction R10660. No gene is listed for this step.
Step 6: Succinate => Succinyl-CoA. ATP + Succinate + CoA <=> ADP + Orthophosphate + Succinyl-CoA (R00405, EC 6.2.1.5). Catalysed by succinyl-CoA synthetase alpha subunit: Desdi_2156; succinyl-CoA synthetase beta subunit: Desdi_2158.
Step 7: Succinyl-CoA => 2-Oxoglutarate. Reaction R01197. No gene is listed for this step.

Further reactions:
Acetyl-CoA => Malonyl-CoA. ATP + Acetyl-CoA + HCO3- <=> ADP + Orthophosphate + Malonyl-CoA (R00742, EC 6.4.1.2). Catalysed by acetyl-CoA carboxylase, biotin carboxylase subunit: Desdi_2432; acetyl-CoA carboxylase carboxyl transferase subunit alpha: Desdi_1596; acetyl-CoA carboxylase carboxyl transferase subunit beta: Desdi_1595.
Acetoacetyl-CoA => Acetyl-CoA. 2 Acetyl-CoA <=> CoA + Acetoacetyl-CoA (R00238, EC 2.3.1.9). Catalysed by acetyl-CoA C-acetyltransferase: Desdi_1975, Desdi_2706, Desdi_2710, Desdi_3432.
Acetyl-CoA => Pyruvate. Pyruvate + CoA + Oxidized flavodoxin <=> Acetyl-CoA + CO2 + Reduced flavodoxin (R10866, EC 1.2.8.1). Catalysed by pyruvate-ferredoxin/flavodoxin oxidoreductase: Desdi_0024, Desdi_3423.
Pyruvate => Phosphoenolpyruvate. ATP + Pyruvate + Orthophosphate <=> AMP + Phosphoenolpyruvate + Diphosphate (R00206, EC 2.7.9.1). Catalysed by pyruvate, orthophosphate dikinase: Desdi_2952.
2-Oxoglutarate => Isocitrate. Isocitrate + NADP+ <=> 2-Oxoglutarate + CO2 + NADPH + H+ (R00267, EC 1.1.1.42). Catalysed by isocitrate dehydrogenase: Desdi_1264.
Acetate => Acetyl-CoA. ATP + Acetate + CoA <=> AMP + Diphosphate + Acetyl-CoA (R00235, EC 6.2.1.1). Catalysed by acetyl-CoA synthetase: Desdi_0481.

Compounds on the reference map, across all species:
CO2; Pyruvate; Acetyl-CoA; 2-Oxoglutarate; Acetate; Oxaloacetate; Succinate; Glyoxylate; Formate; Phosphoenolpyruvate; Malonyl-CoA; Succinyl-CoA; Propanoyl-CoA; Tetrahydrofolate; Fumarate; 5,10-Methylenetetrahydrofolate; (S)-Malate; Citrate; 3-Oxopropanoate; Acetyl phosphate; Succinate semialdehyde; 10-Formyltetrahydrofolate; CO; HCO3-; Isocitrate; Acetoacetyl-CoA; cis-Aconitate; 5-Methyltetrahydrofolate; 5,10-Methenyltetrahydrofolate; (3S)-Citryl-CoA; (S)-Methylmalonyl-CoA; Crotonoyl-CoA; Propenoyl-CoA; 4-Hydroxybutanoic acid; (3S)-Citramalyl-CoA; 3-Hydroxypropanoate; (S)-3-Hydroxybutanoyl-CoA; (R)-Methylmalonyl-CoA; L-Malyl-CoA; 3-Hydroxypropionyl-CoA; L-erythro-3-Methylmalyl-CoA; 2-Methylfumaryl-CoA; 4-Hydroxybutyryl-CoA; 3-Methylfumaryl-CoA

Modules complete in this genome:
Reductive acetyl-CoA pathway (Wood-Ljungdahl pathway) (M00377)
Phosphate acetyltransferase-acetate kinase pathway, acetyl-CoA => acetate (M00579)

Related pathways:
Carbon fixation by Calvin cycle
